# Protein homeostasis > ubiquitin-proteasome system > ubiquitin-fold protein conjugation > SUMO conjugation (sumoylation) > SUMO chain-forming-ligase E4 enzyme (PIAL)

Organism: Pisum sativum
Source: MapMan bin assignment (PLAZA 5.0)

Genes assigned to this bin (1):
- Psat2g183920

Identifier: 19.2.2.2.5
Parent bin: Protein homeostasis > ubiquitin-proteasome system > ubiquitin-fold protein conjugation > SUMO conjugation (sumoylation)
